Organism: Micromonas commoda
Source: MapMan bin assignment (PLAZA 5.0)

Genes assigned to this bin (1):
- MCO02G265

MapMan bin: External stimuli response > pathogen > effector-triggered immunity (ETI) network > co-regulatory protein (RAR1)
Identifier: 26.9.2.5
Parent bin: External stimuli response > pathogen > effector-triggered immunity (ETI) network
